A KEGG organism pathway
Organism: Pelosinus fermentans (Prokaryotes > Bacteria > other Bacillota > Pelosinus)
Genes are placed on KEGG's reference pathway by orthology. The organism may not use every step.

## Reactions
* (2-Aminobenzoyl)acetyl-CoA => (2-Aminobenzoyl)acetate. (2-Aminobenzoyl)acetyl-CoA + H2O <=> (2-Aminobenzoyl)acetate + CoA (R11542, EC 3.1.2.32). Catalysed by 2-aminobenzoylacetyl-CoA thioesterase: JBW_00392.
* Chorismate => Anthranilate. Chorismate + L-Glutamine <=> Anthranilate + Pyruvate + L-Glutamate (R00986, EC 4.1.3.27). Catalysed by anthranilate synthase component I: JBW_01810; anthranilate synthase component II: JBW_01811.

Name of this pathway: Phenazine biosynthesis - Pelosinus fermentans
KEGG pathway pft00405
Class: Metabolism > Biosynthesis of other secondary metabolites
